Pathway: Exopolysaccharide biosynthesis - Streptomyces nojiriensis
KEGG pathway snf00543
Organism: Streptomyces nojiriensis (Prokaryotes > Bacteria > Actinomycetota > Streptomyces)
The steps and any description are KEGG's general ones. This genome's genes are matched to them by orthology.
Only part of this genome's gene assignments is listed here.
Class: Metabolism > Glycan biosynthesis and metabolism

## Genes
* wecA (JYK04_05746): Decaprenyl-phosphate N-acetylglucosaminephosphotransferase [K02851; EC 2.7.8.33, 2.7.8.35]
* mshA_5 (JYK04_05834): putative colanic acid biosynthesis glycosyltransferase WcaI [K03208]
* JYK04_05830: Putative acetyltransferase [K03818; EC 2.3.1.-]
